Pathway: Rap1 signaling pathway - Nomascus leucogenys (northern white-cheeked gibbon)
KEGG pathway nle04015
Organism: Nomascus leucogenys (northern white-cheeked gibbon) (Eukaryotes > Animals > Mammals > Primates)
Derived from the reference map by orthology, which does not show that the pathway is active here.
Class: Environmental Information Processing > Signal transduction

[Interactions and regulation (reference wiring, genes placed by orthology)]
  DRD2/CNR1 activates GNAI3 group (GNAI3, GNAI2, GNAI1, GNAO1).
  Calcium cation binds CALM2 group (CALM2, CALML6, CALML4, CALM1, CALM3, CALML5, CALML3, 100586234 [CALM]).
  CALM2 group activates ADCY1 group (ADCY1, ADCY2, ADCY3, ADCY4, ADCY5, ADCY6, ADCY7, ADCY8, ADCY9).
  ADCY1 group activates 3',5'-Cyclic AMP.
  3',5'-Cyclic AMP activates RAPGEF3/RAPGEF4.
  RAPGEF3/RAPGEF4 activates RAP1A/RAP1B.
  MRAS inhibits RAPGEF5.
  RAPGEF5 activates RAP1A/RAP1B.
  GDP binds RAP1A/RAP1B.
  DOCK4 activates RAP1A/RAP1B.
  RAP1GAP activates RAP1A/RAP1B.
  RAP1A/RAP1B activates APBB1IP, ARAP3, the complex of SRC + FARP2, the complex of VAV2/VAV3/VAV1 + TIAM1, AFDN, KRIT1, RGS14, RASSF5, PRKD3/PRKD1/PRKD2, BRAF, MAP2K3/MAP2K6, PIK3CD group (PIK3CD, PIK3CB, PIK3CA, PIK3R3, PIK3R2, PIK3R1) and PLCE1.
  RAP1A/RAP1B inhibits ID1 and RALGDS/100579487 [RALGDS]/115835869 [RALGDS].
  RALGDS/100579487 [RALGDS]/115835869 [RALGDS] activates RALA/RALB and RAC1/RAC2/RAC3.
  ID1 inhibits THBS1.
  ARAP3 activates RHOA.
  RHOA activates ACTG1/ACTB.
  APBB1IP activates TLN1/TLN2, PFN4/PFN3/PFN1 and VASP/ENAH/EVL.
  TLN1/TLN2 activates ITGA2B/ITGB3.
  VASP/ENAH/EVL activates ACTG1/ACTB.
  PFN4/PFN3/PFN1 activates ACTG1/ACTB.
  The complex of SRC + FARP2 activates CDC42.
  CDC42 activates ACTG1/ACTB and the complex of PRKCZ/PRKCI + PARD6A/PARD6B + PARD3.
  RASSF5 activates ITGAL group (ITGAL, ITGAM, ITGB2, ITGB1).
  RGS14 activates ITGAL group.
  KRIT1 activates CTNNB1.
  CTNNB1 activates CDH1.
  AFDN activates CTNND1.
  AFDN inhibits SIPA1.
  SIPA1 activates RAP1A/RAP1B.
  CTNND1 activates CDH1.
  The complex of VAV2/VAV3/VAV1 + TIAM1 activates RAC1/RAC2/RAC3.
  RAC1/RAC2/RAC3 activates the complex of PRKCZ/PRKCI + PARD6A/PARD6B + PARD3.
  PIK3CD group activates AKT1/AKT2/AKT3.
  MAP2K3/MAP2K6 activates MAPK11/MAPK13/MAPK14.
  BRAF activates MAP2K1/MAP2K2.
  MAP2K1/MAP2K2 activates MAPK3/MAPK1 by phosphorylation.
  PRKD3/PRKD1/PRKD2 activates ITGAL group.
  F2R group (F2R, F2RL3, P2RY1, FPR1, LPAR1, LPAR2, LPAR3, LPAR4, LPAR5, ADORA2A, ADORA2B) activates GNAS/115830355 [GNAS] and GNAQ.
  GNAQ activates PLCB1 group (PLCB1, PLCB4, PLCB3, PLCB2).
  PLCB1 group activates Diacylglycerol and Calcium cation.
  Calcium cation activates RASGRP2.
  RASGRP2 activates RAP1A/RAP1B.
  Diacylglycerol activates RASGRP3.
  RASGRP3 activates RAP1A/RAP1B.
  GNAS/115830355 [GNAS] activates ADCY1 group.
  SIPA1L1 activates RAP1A/RAP1B.
  SIPA1L2 activates RAP1A/RAP1B.
  EGF group (EGF, FGF1, FGF2, FGF7, FGF5, FGF16, FGF4, FGF3, FGF18, FGF10, FGF17, FGF22, FGF8, FGF9, FGF20, FGF19, FGF21, FGF23, NGF, INS, IGF1, PDGFA, PDGFB, PDGFC, PDGFD, CSF1, KITLG, VEGFA, VEGFB, PGF, VEGFC, VEGFD, HGF, ANGPT1, ANGPT2, ANGPT4, EFNA4, EFNA3, EFNA1, EFNA2, EFNA5, 100605698 [FGF]) activates EGFR group (EGFR, FGFR1, FGFR2, FGFR3, FGFR4, NGFR, INSR, IGF1R, PDGFRA, PDGFRB, CSF1R, KIT, FLT1, FLT4, KDR, MET, TEK, EPHA2).
  EGFR group activates PLCB1 group and CRKL/CRK.
  CRKL/CRK activates RAPGEF1.
  RAPGEF1 activates RAP1A/RAP1B.
  CDH1 activates RAPGEF1.
  BCAR1 activates CRKL/CRK.
  101175807 [TRBV] group (101175807 [TRBV], 101176031 [TRBV], 101177905 [TRBV], 101179555 [TRBV]) activates LAT.
  LAT activates the complex of LCP2 + FYB1 + SKAP1.
  CTNNB1 activates MAGI1/MAGI2/MAGI3.
  MAGI1/MAGI2/MAGI3 activates RAPGEF2/RAPGEF6.
  RAPGEF2/RAPGEF6 activates RAP1A/RAP1B.
  PLCG1 activates Diacylglycerol and Calcium cation.
  Diacylglycerol activates PRKCA/PRKCB/PRKCG.
  PRKCA/PRKCB/PRKCG activates PRKD3/PRKD1/PRKD2.
  PRKD3/PRKD1/PRKD2 activates RAP1A/RAP1B.
  The complex of LCP2 + SKAP1 activates RAP1A/RAP1B.
  GTP binds RAP1A/RAP1B.
  HRAS group (HRAS, KRAS, NRAS, RRAS) activates BRAF, RAF1 and PLCE1.
  HRAS group binds GTP.
  RAF1 activates MAP2K1/MAP2K2.

[Genes]
  PIK3CD (100580872): phosphatidylinositol 4,5-bisphosphate 3-kinase catalytic subunit delta isoform isoform X1 [K00922; EC 2.7.1.153]
  PIK3CB (100584384): phosphatidylinositol 4,5-bisphosphate 3-kinase catalytic subunit beta isoform isoform X1 [K00922; EC 2.7.1.153]
  PIK3CA (100588218): phosphatidylinositol 4,5-bisphosphate 3-kinase catalytic subunit alpha isoform [K00922; EC 2.7.1.153]
  PLCG1 (100591458): 1-phosphatidylinositol 4,5-bisphosphate phosphodiesterase gamma-1 isoform X1 [K01116; EC 3.1.4.11]
  CTNNB1 (100583002): catenin beta-1 isoform X1 [K02105]
  CALM2 (100582584): calmodulin-2 [K02183]
  CALML6 (100584686): calmodulin-like protein 6 [K02183]
  100586234: calmodulin-like [K02183]
  CALML4 (100588287): calmodulin-like protein 4 isoform X1 [K02183]
  CALM1 (100595594): calmodulin-1 [K02183]
  CALM3 (100602246): calmodulin-3 [K02183]
  CALML5 (100603253): calmodulin-like protein 5 [K02183]
  CALML3 (100607765): calmodulin-like protein 3 [K02183]
  NGF (100593913): beta-nerve growth factor [K02582]
  NGFR (100597065): tumor necrosis factor receptor superfamily member 16 [K02583]
  PIK3R3 (100591270): phosphatidylinositol 3-kinase regulatory subunit gamma isoform X1 [K02649]
  PIK3R2 (100599301): phosphatidylinositol 3-kinase regulatory subunit beta [K02649]
  PIK3R1 (100605788): phosphatidylinositol 3-kinase regulatory subunit alpha isoform X1 [K02649]
  PRKCA (100591651): protein kinase C alpha type isoform X1 [K02677; EC 2.7.11.13]
  HRAS (100595274): GTPase HRas isoform X1 [K02833]
  F2R (100607663): proteinase-activated receptor 1 [K03914]
  DRD2 (100589985): D(2) dopamine receptor isoform X1 [K04145]
  FPR1 (100597664): fMet-Leu-Phe receptor [K04172]
  F2RL3 (100597937): proteinase-activated receptor 4 [K04236]
  PARD3 (100592712): partitioning defective 3 homolog isoform X1 [K04237]
  ADORA2A (100596960): adenosine receptor A2a [K04266]
  ADORA2B (100600364): adenosine receptor A2b [K04267]
  P2RY1 (100585436): P2Y purinoceptor 1 [K04270]
  LPAR4 (100588179): lysophosphatidic acid receptor 4 [K04275]
  CNR1 (100587681): cannabinoid receptor 1 [K04277]
  LPAR1 (100589911): lysophosphatidic acid receptor 1 [K04289]
  LPAR2 (100587344): lysophosphatidic acid receptor 2 isoform X1 [K04291]
  LPAR3 (100590490): lysophosphatidic acid receptor 3 isoform X1 [K04294]
  RAPGEF4 (100602878): rap guanine nucleotide exchange factor 4 isoform X1 [K04351]
  RAP1A (100603891): ras-related protein Rap-1A [K04353]
  EGF (100588963): pro-epidermal growth factor isoform X1 [K04357]
  FGF7 (100580620): fibroblast growth factor 7 [K04358]
  FGF5 (100583276): fibroblast growth factor 5 isoform X1 [K04358]
  FGF16 (100585623): fibroblast growth factor 16 [K04358]
  FGF4 (100587475): fibroblast growth factor 4 [K04358]
  FGF3 (100587808): fibroblast growth factor 3 [K04358]
  FGF18 (100588427): fibroblast growth factor 18 [K04358]
  FGF10 (100590822): fibroblast growth factor 10 [K04358]
  FGF17 (100591900): fibroblast growth factor 17 isoform X1 [K04358]
  FGF22 (100598059): fibroblast growth factor 22 isoform X2 [K04358]
  FGF8 (100598611): fibroblast growth factor 8 isoform X1 [K04358]
  FGF9 (100601992): fibroblast growth factor 9 [K04358]
  FGF20 (100603249): fibroblast growth factor 20 [K04358]
  100605698: fibroblast growth factor [K04358]
  PDGFA (100583683): platelet-derived growth factor subunit A isoform X6 [K04359]
  EGFR (100597255): epidermal growth factor receptor isoform X1 [K04361; EC 2.7.10.1]
  FGFR1 (100602423): fibroblast growth factor receptor 1 isoform X1 [K04362; EC 2.7.10.1]
  PDGFRA (100603207): platelet-derived growth factor receptor alpha [K04363; EC 2.7.10.1]
  BRAF (100582848): serine/threonine-protein kinase B-raf isoform X2 [K04365; EC 2.7.11.1]
  RAF1 (100582599): RAF proto-oncogene serine/threonine-protein kinase isoform X1 [K04366; EC 2.7.11.1]
  MAP2K1 (100579506): dual specificity mitogen-activated protein kinase kinase 1 [K04368; EC 2.7.12.2]
  MAP2K2 (100591827): dual specificity mitogen-activated protein kinase kinase 2 [K04369; EC 2.7.12.2]
  MAPK3 (100584480): mitogen-activated protein kinase 3 [K04371; EC 2.7.11.24]
  MAPK1 (100600574): mitogen-activated protein kinase 1 [K04371; EC 2.7.11.24]
  RAC1 (100604516): ras-related C3 botulinum toxin substrate 1 [K04392]
  CDC42 (100605245): cell division control protein 42 homolog isoform X1 [K04393]
  MAP2K3 (100588703): dual specificity mitogen-activated protein kinase kinase 3 isoform X1 [K04432; EC 2.7.12.2]
  MAP2K6 (100591256): dual specificity mitogen-activated protein kinase kinase 6 isoform X1 [K04433; EC 2.7.12.2]
  CRKL (100595820): crk-like protein [K04438]
  CRK (100601245): adapter molecule crk isoform X1 [K04438]
  MAPK11 (100580599): mitogen-activated protein kinase 11 isoform X5 [K04441; EC 2.7.11.24]
  MAPK13 (100595369): mitogen-activated protein kinase 13 isoform X2 [K04441; EC 2.7.11.24]
  MAPK14 (100600225): mitogen-activated protein kinase 14 isoform X1 [K04441; EC 2.7.11.24]
  AKT1 (100587109): RAC-alpha serine/threonine-protein kinase [K04456; EC 2.7.11.1]
  AKT2 (100587864): RAC-beta serine/threonine-protein kinase isoform X1 [K04456; EC 2.7.11.1]
  AKT3 (100604331): RAC-gamma serine/threonine-protein kinase isoform X1 [K04456; EC 2.7.11.1]
  RHOA (100607291): transforming protein RhoA [K04513]
  INS (100586809): insulin isoform X2 [K04526]
  INSR (100597533): insulin receptor isoform X1 [K04527; EC 2.7.10.1]
  GNAO1 (100599912): guanine nucleotide-binding protein G(o) subunit alpha isoform X1 [K04534]
  GNAI3 (100583621): guanine nucleotide-binding protein G(i) subunit alpha [K04630]
  GNAI2 (100588993): guanine nucleotide-binding protein G(i) subunit alpha-2 isoform X1 [K04630]
  GNAI1 (100604896): guanine nucleotide-binding protein G(i) subunit alpha-1 isoform X2 [K04630]
  GNAS (101176289): guanine nucleotide-binding protein G(s) subunit alpha isoform X7 [K04632]
  115830355: neuroendocrine secretory protein 55 [K04632]
  GNAQ (100594473): guanine nucleotide-binding protein G(q) subunit alpha [K04634]
  ID1 (100584308): DNA-binding protein inhibitor ID1 [K04680]
  IGF1R (100593288): insulin-like growth factor 1 receptor isoform X1 [K05087; EC 2.7.10.1]
  PDGFRB (100597894): platelet-derived growth factor receptor beta [K05089; EC 2.7.10.1]
  CSF1R (100598906): macrophage colony-stimulating factor 1 receptor isoform X1 [K05090; EC 2.7.10.1]
  KIT (100603893): mast/stem cell growth factor receptor Kit isoform X3 [K05091; EC 2.7.10.1]
  FGFR2 (100598157): fibroblast growth factor receptor 2 isoform X1 [K05093; EC 2.7.10.1]
  FGFR3 (100591839): fibroblast growth factor receptor 3 isoform X1 [K05094; EC 2.7.10.1]
  FGFR4 (100582351): fibroblast growth factor receptor 4 [K05095; EC 2.7.10.1]
  FLT1 (100590200): vascular endothelial growth factor receptor 1 isoform X1 [K05096; EC 2.7.10.1]
  FLT4 (100582920): vascular endothelial growth factor receptor 3 [K05097; EC 2.7.10.1]
  KDR (100604569): vascular endothelial growth factor receptor 2 [K05098; EC 2.7.10.1]
  MET (100597172): hepatocyte growth factor receptor isoform X3 [K05099; EC 2.7.10.1]
  EPHA2 (100591506): ephrin type-A receptor 2 [K05103; EC 2.7.10.1]
  TEK (100606897): angiopoietin-1 receptor isoform X1 [K05121; EC 2.7.10.1]
  GRIN1 (100607572): glutamate receptor ionotropic, NMDA 1 isoform X1 [K05208]
  GRIN2A (100584731): glutamate receptor ionotropic, NMDA 2A isoform X1 [K05209]
  GRIN2B (100594244): glutamate receptor ionotropic, NMDA 2B [K05210]
  VEGFA (100601396): vascular endothelial growth factor A isoform X1 [K05448]
  VEGFC (100595914): vascular endothelial growth factor C [K05449]
  VEGFD (100601827): vascular endothelial growth factor D [K05449]
  PDGFC (100585549): platelet-derived growth factor C isoform X1 [K05450]
  PDGFD (100586178): platelet-derived growth factor D isoform X1 [K05450]
  CSF1 (100590081): macrophage colony-stimulating factor 1 isoform X1 [K05453]
  IGF1 (100595306): insulin-like growth factor I isoform X3 [K05459]
  HGF (100586296): hepatocyte growth factor isoform X1 [K05460]
  KITLG (100587810): kit ligand [K05461]
  EFNA4 (100582330): ephrin-A4 isoform X3 [K05462]
  EFNA3 (100583129): ephrin-A3 isoform X1 [K05462]
  EFNA1 (100584794): ephrin-A1 [K05462]
  EFNA2 (100600655): ephrin-A2 [K05462]
  EFNA5 (100606614): ephrin-A5 isoform X1 [K05462]
  ANGPT1 (100581421): angiopoietin-1 isoform X1 [K05465]
  ANGPT2 (100591550): angiopoietin-2 isoform X2 [K05466]
  ANGPT4 (100593249): angiopoietin-4 [K05467]
  MAGI2 (100601402): atrophin-1 interacting protein 1 [K05629]
  MAGI1 (100581639): membrane-associated guanylate kinase, WW and PDZ domain-containing protein 1 isoform X1 [K05631]
  CDH1 (100596627): cadherin-1 isoform X1 [K05689]
  CTNND1 (100585194): catenin (cadherin-associated protein), delta 1 [K05690]
  ACTG1 (100598167): actin, cytoplasmic 2 [K05692]
  ACTB (100598411): actin, cytoplasmic 1 [K05692]
  AFDN (100592208): afadin isoform X1 [K05702]
  SRC (100602214): proto-oncogene tyrosine-protein kinase Src isoform X1 [K05704; EC 2.7.10.2]
  ITGAL (100600240): integrin alpha-L isoform X1 [K05718]
  ITGB1 (100595108): integrin beta-1 [K05719]
  BCAR1 (100598535): breast cancer anti-estrogen resistance protein 1 isoform X1 [K05726]
  VAV2 (100582219): guanine nucleotide exchange factor VAV2 isoform X1 [K05730]
  VAV3 (100599935): guanine nucleotide exchange factor VAV3 isoform X1 [K05730]
  VAV1 (100600253): proto-oncogene vav [K05730]
  TIAM1 (100605316): T-lymphoma invasion and metastasis-inducing protein 1 isoform X1 [K05731]
  ENAH (100595216): enabled [K05746]
  PFN4 (100585055): profilin-4 [K05759]
  PFN3 (100586031): profilin-3 [K05759]
  PFN1 (100607206): profilin-1 [K05759]
  PLCB1 (100597115): 1-phosphatidylinositol 4,5-bisphosphate phosphodiesterase beta-1 isoform X1 [K05858; EC 3.1.4.11]
  PLCB4 (100600507): 1-phosphatidylinositol 4,5-bisphosphate phosphodiesterase beta-4 isoform X3 [K05858; EC 3.1.4.11]
  PLCB3 (100600865): 1-phosphatidylinositol 4,5-bisphosphate phosphodiesterase beta-3 [K05858; EC 3.1.4.11]
  PLCB2 (100606558): 1-phosphatidylinositol 4,5-bisphosphate phosphodiesterase beta-2 isoform X1 [K05858; EC 3.1.4.11]
  PLCE1 (100599747): 1-phosphatidylinositol 4,5-bisphosphate phosphodiesterase epsilon-1 isoform X4 [K05860; EC 3.1.4.11]
  PRKCI (100599635): protein kinase C iota type isoform X1 [K06069; EC 2.7.11.13]
  PRKD3 (100581692): serine/threonine-protein kinase D3 [K06070; EC 2.7.11.13]
  PRKD1 (100593871): serine/threonine-protein kinase D1 [K06070; EC 2.7.11.13]
  PRKD2 (100602914): serine/threonine-protein kinase D2 isoform X1 [K06070; EC 2.7.11.13]
  FARP2 (100584802): FERM, RhoGEF and pleckstrin domain protein 2 [K06082]
  PARD6A (100586482): partitioning defective 6 homolog alpha isoform X6 [K06093]
  PARD6B (100597121): partitioning defective 6 homolog beta [K06093]
  MAGI3 (100583732): membrane-associated guanylate kinase-related [K06112]
  TLN1 (100592758): talin-1 isoform X1 [K06271]
  TLN2 (100597335): talin-2 isoform X1 [K06271]
  VASP (100597154): vasodilator-stimulated phosphoprotein isoform X1 [K06274]
  RAPGEF1 (100603139): rap guanine nucleotide exchange factor 1 isoform X1 [K06277]
  ITGAM (100603969): integrin alpha-M [K06461]
  ITGB2 (100600337): integrin beta-2 isoform X1 [K06464]
  ITGA2B (100601385): integrin alpha-IIb [K06476]
  ITGB3 (100593791): integrin beta-3 [K06493]
  LCP2 (100597449): lymphocyte cytosolic protein 2 [K07361]
  LAT (100605633): linker for activation of T cells family member 1 [K07362]
  KRAS (100593773): GTPase KRas isoform X1 [K07827]
  NRAS (100592103): GTPase NRas [K07828]
  RRAS (100602757): ras-related protein R-Ras [K07829]
  MRAS (100581488): ras-related protein M-Ras [K07831]
  RALA (100603441): ras-related protein Ral-A [K07834]
  RALB (100593053): ras-related protein Ral-B [K07835]
  RAP1B (100593411): ras-related protein Rap-1b [K07836]
  RAC2 (100598232): ras-related C3 botulinum toxin substrate 2 [K07860]
  RAC3 (100602123): ras-related C3 botulinum toxin substrate 3 isoform X3 [K07861]
  SIPA1 (100579653): signal-induced proliferation-associated gene 1 [K08013]
  RAPGEF3 (100592347): rap guanine nucleotide exchange factor 3 isoform X1 [K08014]
  RASSF5 (100607511): Ras association domain-containing protein 5 [K08015]
  RAPGEF2 (100594311): rap guanine nucleotide exchange factor 2 isoform X12 [K08018]
  RAPGEF5 (100585636): Rap guanine nucleotide exchange factor 5 [K08019]
  RAPGEF6 (100591273): rap guanine nucleotide exchange factor 6 isoform X2 [K08020]
  ADCY1 (100595636): adenylate cyclase type 1 [K08041; EC 4.6.1.1]
  ADCY2 (100600367): adenylate cyclase type 2 [K08042; EC 4.6.1.1]
  ADCY3 (100586735): adenylate cyclase type 3 isoform X2 [K08043; EC 4.6.1.1]
  ADCY4 (100603282): adenylate cyclase type 4 isoform X1 [K08044; EC 4.6.1.1]
  ADCY5 (100580455): adenylate cyclase type 5 isoform X1 [K08045; EC 4.6.1.1]
  ADCY6 (100589304): adenylate cyclase type 6 [K08046; EC 4.6.1.1]
  ADCY7 (100587036): adenylate cyclase type 7 [K08047; EC 4.6.1.1]
  ADCY8 (100592592): adenylate cyclase type 8 isoform X1 [K08048; EC 4.6.1.1]
  ADCY9 (100599484): adenylate cyclase type 9 isoform X1 [K08049; EC 4.6.1.1]
  LPAR5 (100586980): lysophosphatidic acid receptor 5 [K08390]
  100579487: ral guanine nucleotide dissociation stimulator [K08732]
  RALGDS (100589231): ral guanine nucleotide dissociation stimulator isoform X1 [K08732]
  115835869: ral guanine nucleotide dissociation stimulator [K08732]
  101175807: T-cell receptor beta chain V region [K10785]
  101176031: T-cell receptor beta chain V region [K10785]
  101177905: T-cell receptor beta chain V region [K10785]
  101179555: T-cell receptor beta chain V region [K10785]
  RASGRP2 (100603817): RAS guanyl-releasing protein 2 [K12361]
  RASGRP3 (100603635): RAS guanyl-releasing protein 3 [K12362]
  ARAP3 (100598122): arf-GAP with Rho-GAP domain, ANK repeat and PH domain-containing protein 3 isoform X1 [K12490]
  THBS1 (100603886): thrombospondin-1 [K16857]
  VEGFB (100599288): vascular endothelial growth factor B isoform X2 [K16858]
  PGF (100600228): placenta growth factor [K16859]
  PDGFB (100586714): platelet-derived growth factor subunit B [K17386]
  DOCK4 (100604748): dedicator of cytokinesis protein 4 isoform X1 [K17697]
  FYB1 (100592360): FYN binding protein [K17698]
  SKAP1 (100605063): src kinase associated phosphoprotein 1 [K17699]
  RAP1GAP (100602986): RAP1 GTPase activating protein 1 [K17700]
  SIPA1L1 (100590623): signal-induced proliferation-associated 1 like protein 1 [K17701]
  SIPA1L2 (100582725): signal-induced proliferation-associated 1 like protein 2 [K17702]
  SIPA1L3 (115837235): signal-induced proliferation-associated 1 like protein 3 [K17703]
  APBB1IP (100598478): amyloid beta A4 precursor protein-binding family B member 1-interacting protein [K17704]
  KRIT1 (100587974): Krev interaction trapped protein 1 [K17705]
  RGS14 (100585478): regulator of G-protein signaling 14 [K17706]
  FGF1 (100603200): LOW QUALITY PROTEIN: fibroblast growth factor 1 [K18496]
  FGF2 (100593123): fibroblast growth factor 2 isoform X1 [K18497]
  PRKCZ (100585698): protein kinase C zeta type isoform X1 [K18952; EC 2.7.11.13]
  PRKCB (100590939): protein kinase C beta type isoform X2 [K19662; EC 2.7.11.13]
  PRKCG (100601464): protein kinase C gamma type [K19663; EC 2.7.11.13]
  FGF23 (100605361): fibroblast growth factor 23 [K22428]
  FGF21 (100590773): fibroblast growth factor 21 [K22429]
  FGF19 (100606867): fibroblast growth factor 19 [K22603]
  EVL (100605928): Ena/VASP-like protein [K23487]
